One subsystem of EMBL GEMs Niastella koreensis GR20 10, a genome-scale metabolic model of Niastella koreensis GR20 10: 5 reactions and 10 genes.
The model file names no subsystems; reactions are grouped by the subsystem or pathway that their identifiers have in BiGG, VMH, KEGG or MetaCyc, so a group may be only a fragment of its pathway.

1. Methylglyoxal synthase, EC 4.2.3.3
   Dihydroxyacetone phosphate => Methylglyoxal + Phosphate  (cytosol)
   Genes: WP_014222422.1 or WP_014222663.1 (can also be spontaneous)

2. Aldose reductase (methylglyoxal), EC 1.1.1.-
   H+ + Methylglyoxal + NADPH => Acetol + NADP+  (cytosol)
   Genes: WP_014217794.1 or WP_014220101.1 or WP_014223426.1

3. L-Lactaldehyde:NADP+ 1-oxidoreductase, EC 1.2.1.49
   H+ + Methylglyoxal + NADPH => L-Lactaldehyde + NADP+  (cytosol)
   Genes: WP_014216916.1

4. Lactoylglutathione lyase, EC 4.4.1.5
   Reduced glutathione + Methylglyoxal => (R)-S-Lactoylglutathione  (cytosol)
   Genes: WP_014216946.1 or WP_014217080.1

5. Hydroxyacylglutathione hydrolase, EC 3.1.2.6
   H2O + (R)-S-Lactoylglutathione => Reduced glutathione + H+ + D-Lactate  (cytosol)
   Genes: WP_014217137.1 or WP_014222810.1

Genes: WP_014217794.1, WP_014220101.1, WP_014223426.1, WP_014217137.1, WP_014222810.1, WP_014216916.1, WP_014216946.1, WP_014217080.1, WP_014222422.1, WP_014222663.1

Subsystem: Methylglyoxal Metabolism